Pyridoxal 5'-phosphate salvage in Octopus sinensis

Class: Cofactor metabolism. Proteins placed by automatic annotation (unreviewed entries).

Sub-pathway: pyridoxal 5'-phosphate from pyridoxal
Step 1 of 1: pyridoxal kinase (EC 2.7.1.35). Genes: LOC115231685 (A0A6P7TYF9)
  pyridoxal + ATP = pyridoxal 5'-phosphate + ADP + H(+) [RHEA:10224]
  pyridoxine + ATP = pyridoxine 5'-phosphate + ADP + H(+) [RHEA:25108]
  pyridoxamine + ATP = pyridoxamine 5'-phosphate + ADP + H(+) [RHEA:25104]

Not placed at a step:
Other members. Genes: LOC115215670 (A0A6P7SRM1)
